L-serine biosynthesis in Nocardia neocaledoniensis

Class: Amino-acid biosynthesis. Proteins placed by automatic annotation (unreviewed entries).

Sub-pathway: L-serine from 3-phospho-D-glycerate
Step 1 of 3: phosphoglycerate dehydrogenase (EC 1.1.1.95); 2-oxoglutarate reductase (EC 1.1.1.399). Genes: DFR69_101768 (A0A317P2W3)
  (2R)-3-phosphoglycerate + NAD(+) = 3-phosphooxypyruvate + NADH + H(+) [RHEA:12641]
  (R)-2-hydroxyglutarate + NAD(+) = 2-oxoglutarate + NADH + H(+) [RHEA:49612]
Step 2 of 3: phosphoserine transaminase (EC 2.6.1.52). Genes: serC (DFR69_103505, A0A317NS35)
  O-phospho-L-serine + 2-oxoglutarate = 3-phosphooxypyruvate + L-glutamate [RHEA:14329]
  4-(phosphooxy)-L-threonine + 2-oxoglutarate = (R)-3-hydroxy-2-oxo-4-phosphooxybutanoate + L-glutamate [RHEA:16573]
Step 3 of 3: phosphoserine phosphatase (EC 3.1.3.3). Genes: DFR69_10260 (A0A317NVL5)
  O-phospho-D-serine + H2O = D-serine + phosphate [RHEA:24873]
  O-phospho-L-serine + H2O = L-serine + phosphate [RHEA:21208]
